Ligand: Itgb2
Organism: Rattus norvegicus

Receptors in cell-cell communication lists:
- Ager (Advanced glycation end product-specific receptor): listed by ConnectomeDB2025; inferred from the human pair; PMID 14623906
- Cd209a: listed by ConnectomeDB2025; inferred from the human pair; PMID 16246332
- Icam1 (Intercellular adhesion molecule 1): listed by ConnectomeDB2025; inferred from the human pair; PMID 1980124